# Benzoate degradation - Thermodesulfobium acidiphilum
KEGG pathway taci00362
Organism: Thermodesulfobium acidiphilum (Prokaryotes > Bacteria > Thermodesulfobiota > Thermodesulfobium)
The steps and any description are KEGG's general ones. This genome's genes are matched to them by orthology.
Only part of this genome's gene assignments is listed here.
Class: Metabolism > Xenobiotics biodegradation and metabolism

## Reactions
  2-Hydroxymuconate <=> gamma-Oxalocrotonate (R03966, EC 5.3.2.6). Catalysed by 4-oxalocrotonate tautomerase: TDSAC_1255.
